cAMP-dependent protein kinase catalytic subunit alpha (PRKACA, UniProt P00517)

Organism: Bos taurus
EC: 2.7.11.11

Function
Phosphorylates a large number of substrates in the cytoplasm and the nucleus. Regulates the abundance of compartmentalized pools of its regulatory subunits through phosphorylation of PJA2 which binds and ubiquitinates these subunits, leading to their subsequent proteolysis. Phosphorylates CDC25B, ABL1, NFKB1, CLDN3, PSMC5/RPT6, PJA2, RYR2, RORA and VASP. RORA is activated by phosphorylation. Required for glucose-mediated adipogenic differentiation increase and osteogenic differentiation inhibition from osteoblasts. Involved in the regulation of platelets in response to thrombin and collagen; maintains circulating platelets in a resting state by phosphorylating proteins in numerous platelet inhibitory pathways when in complex with NF-kappa-B (NFKB1 and NFKB2) and I-kappa-B-alpha (NFKBIA), but thrombin and collagen disrupt these complexes and free active PRKACA stimulates platelets and leads to platelet aggregation by phosphorylating VASP. Prevents the antiproliferative and anti-invasive effects of alpha-difluoromethylornithine in breast cancer cells when activated. RYR2 channel activity is potentiated by phosphorylation in presence of luminal Ca(2+), leading to reduced amplitude and increased frequency of store overload-induced Ca(2+) release (SOICR) characterized by an increased rate of Ca(2+) release and propagation velocity of spontaneous Ca(2+) waves, despite reduced wave amplitude and resting cytosolic Ca(2+). PSMC5/RPT6 activation by phosphorylation stimulates proteasome. Negatively regulates tight junctions (TJs) in ovarian cancer cells via CLDN3 phosphorylation. NFKB1 phosphorylation promotes NF-kappa-B p50-p50 DNA binding. Involved in embryonic development by down-regulating the Hedgehog (Hh) signaling pathway that determines embryo pattern formation and morphogenesis. Prevents meiosis resumption in prophase-arrested oocytes via CDC25B inactivation by phosphorylation. May also regulate rapid eye movement (REM) sleep in the pedunculopontine tegmental (PPT) (By similarity). Phosphorylates APOBEC3G and AICDA (By similarity). Phosphorylates HSF1; this phosphorylation promotes HSF1 nuclear localization and transcriptional activity upon heat shock (By similarity).

Regulation
cAMP activates (+) cAMP-dependent protein kinase catalytic subunit alpha
cAMP-dependent protein kinase catalytic subunit alpha activates (+) [Cyclic AMP-dependent transcription factor ATF-4:Phosphate]